# Protein modification > phosphorylation > protein kinase (VPS15)

Organism: Cucumis sativus
Source: MapMan bin assignment (MapMan store resource 536)

Genes assigned to this bin (1):
- csav3_1g039890

Identifier: 18.4.18
Parent bin: Protein modification > phosphorylation
